Organism: Utricularia gibba
Source: MapMan bin assignment (PLAZA 5.0)

N-acetylglucosamine transferase complex (7):
unitig_0.g1328, unitig_0.g1581, unitig_46.g18791, unitig_746.g26884, unitig_747.g21312, unitig_748.g7229, unitig_899.g14459

N-acetylglucosaminyl-phosphatidylinositol de-N-acetylase (1):
unitig_744.g24647

Mannosyltransferase-I complex (2):
unitig_21.g20893, unitig_736.g22586

Mannosyltransferase-II (1):
unitig_749.g14167

Mannosyltransferase-III (1):
unitig_0.g2078

Phosphoethanolamine transferase-I (2):
unitig_21.g20502, unitig_21.g20503

Phosphoethanolamine transferase-II (1):
unitig_62.g23577

Phosphodiesterase (1):
unitig_578.g16518

MapMan bin: Protein modification > lipidation > glycophosphatidylinositol (GPI) anchor addition > GPI pre-assembly
Identifier: 18.3.4.1
Parent bin: Protein modification > lipidation > glycophosphatidylinositol (GPI) anchor addition
Child terms with annotated genes: Protein modification > lipidation > glycophosphatidylinositol (GPI) anchor addition > GPI pre-assembly > GPI N-acetylglucosamine transferase complex (7); Protein modification > lipidation > glycophosphatidylinositol (GPI) anchor addition > GPI pre-assembly > N-acetylglucosaminyl-phosphatidylinositol de-N-acetylase (PIG-L) (1); Protein modification > lipidation > glycophosphatidylinositol (GPI) anchor addition > GPI pre-assembly > mannosyltransferase-I complex (2); Protein modification > lipidation > glycophosphatidylinositol (GPI) anchor addition > GPI pre-assembly > mannosyltransferase-II (PIG-V) (1); Protein modification > lipidation > glycophosphatidylinositol (GPI) anchor addition > GPI pre-assembly > mannosyltransferase-III (PIG-B) (1); Protein modification > lipidation > glycophosphatidylinositol (GPI) anchor addition > GPI pre-assembly > phosphoethanolamine transferase-I (PIG-N) (2); Protein modification > lipidation > glycophosphatidylinositol (GPI) anchor addition > GPI pre-assembly > phosphoethanolamine transferase-II (PIG-F) (1); Protein modification > lipidation > glycophosphatidylinositol (GPI) anchor addition > GPI pre-assembly > phosphodiesterase (PIG-O) (1)
